IAA biosynthesis VI (via indole-3-acetamide)

Organism: Arabidopsis thaliana
Source: Plant Reactome R-ATH-1119388; GO: obsolete indoleacetic acid biosynthetic process via tryptophan (GO:0009848)

Inferred computationally, by protein orthology, from the curated rice pathway; names of forms and residue numbers follow that pathway's proteins.

Part of: Hormone signaling, transport, and metabolism

Steps:

Step 1: indole acetamide hydrolase/amidase
Reaction: indole-3-acetamide + H2O => IAA + NH3
Takes place in: cytosol
Enzyme or catalyst: AMI1, amidase activity (EC 3.5.1.4)
Where:
  IAA = indole-3-acetic acid

Genes (1): AMI1